Organism: Pterocles gutturalis. Proteins placed by automatic annotation (unreviewed entries).

Member: diphthine--ammonia ligase (EC 6.3.1.14). Genes: N339_04705 (A0A093CCP5)
  diphthine-[translation elongation factor 2] + NH4(+) + ATP = diphthamide-[translation elongation factor 2] + AMP + diphosphate + H(+) [RHEA:19753]
Other members. Genes: N339_03739 (A0A093CAA3)

Pathway: peptidyl-diphthamide biosynthesis (protein modification) in Pterocles gutturalis.
